# Redox homeostasis

Organism: Ceratophyllum demersum
Source: MapMan bin assignment (PLAZA 5.0)

Redox homeostasis > controlled reactive oxygen generation (11):
CDE02G1605 CDE02G3115 CDE05G0175 CDE05G0744 CDE05G0868 CDE05G0872 CDE05G1354 CDE05G1660 CDE05G2666 CDE05G3370 CDE11G1198

Redox homeostasis > enzymatic reactive oxygen scavenging (17):
CDE02G3563 CDE04G0195 CDE02G1257 CDE12G0190 CDE06G0244 CDE09G0308 CDE12G0515 CDE01G0558 CDE08G0831 CDE11G0091 CDE09G0737 CDE01G0348 CDE06G2709 CDE01G0498 CDE12G0305 CDE06G1288 CDE06G0247

Redox homeostasis > glutathione-based redox regulation (24):
CDE01G0313, CDE01G0494, CDE02G1578, CDE02G2107, CDE02G4517, CDE04G0577, CDE04G1228, CDE04G1916, CDE04G2060, CDE05G0027, CDE06G0423, CDE07G0097, CDE07G2057, CDE08G0178, CDE08G0572, CDE08G0650, CDE08G0796, CDE08G0957, CDE08G1046, CDE09G0774, CDE09G1124, CDE11G0240, CDE11G0612, CDE11G0658

Redox homeostasis > thiol-based redox regulation (61):
- CDE05G3298
- CDE11G0607
- CDE01G0630
- CDE02G1647
- CDE08G1588
- CDE07G0067
- CDE06G1500
- CDE10G0736
- CDE06G1703
- CDE12G0350
- CDE02G1502
- CDE07G1078
- CDE06G0052
- CDE02G3611
- CDE02G4074
- CDE04G0448
- CDE06G0663
- CDE08G1178
- CDE04G2261
- CDE11G0072
- CDE08G0163
- CDE11G0284
- CDE02G1984
- CDE02G1801
- CDE08G1305
- CDE11G1023
- CDE08G1016
- CDE09G1433
- CDE02G0842
- CDE02G0304
- CDE04G1373
- CDE05G1910
- CDE02G0525
- CDE02G0703
- CDE05G2330
- CDE07G0574
- CDE02G3407
- CDE09G0588
- CDE11G1218
- CDE07G0436
- CDE02G2106
- CDE11G0716
- CDE05G2318
- CDE11G0438
- CDE04G1958
- CDE08G0149
- CDE02G2619
- CDE01G0748
- CDE02G2712
- CDE10G0449
- CDE12G0881
- CDE02G0058
- CDE06G1670
- CDE04G3619
- CDE05G0697
- CDE05G1003
- CDE04G0847
- CDE10G0183
- CDE05G1927
- CDE07G0455
- CDE06G0325

Redox homeostasis > ascorbate-based redox regulation (40):
CDE02G0087, CDE02G0451, CDE02G1916, CDE02G2754, CDE02G2855, CDE02G3881, CDE03G0316, CDE04G0875, CDE04G0895, CDE04G1139, CDE04G1183, CDE04G1386, CDE04G2170, CDE04G2247, CDE04G2589, CDE04G2651, CDE05G1443, CDE05G2621, CDE05G2851, CDE05G3669, CDE06G2025, CDE07G0105, CDE07G0210, CDE07G0505, CDE07G1143,
CDE07G1506, CDE07G1835, CDE08G0439, CDE08G0615, CDE08G1189, CDE08G1212, CDE08G1602, CDE09G0050, CDE09G0060, CDE09G0178, CDE09G0363, CDE09G0921, CDE09G1411, CDE11G0329, CDE11G0628

Redox homeostasis > tocopherol biosynthesis (17):
- CDE06G2610
- CDE12G0793
- CDE01G0103
- CDE02G1297
- CDE06G1232
- CDE11G0124
- CDE02G3720
- CDE05G0951
- CDE02G2922
- CDE08G0186
- CDE05G2043
- CDE05G1694
- CDE05G0893
- CDE07G1069
- CDE04G2533
- CDE11G0369
- CDE02G0793

Identifier: 10
Child terms with annotated genes: Redox homeostasis > controlled reactive oxygen generation (11); Redox homeostasis > enzymatic reactive oxygen scavenging (17); Redox homeostasis > glutathione-based redox regulation (24); Redox homeostasis > thiol-based redox regulation (61); Redox homeostasis > ascorbate-based redox regulation (40); Redox homeostasis > tocopherol biosynthesis (17)
